Organism: Arenicella xantha. Proteins placed by automatic annotation (unreviewed entries).

Member: molybdopterin synthase (EC 2.8.1.12). Genes: DFR28_10185 (A0A395JN34)
  2 [molybdopterin-synthase sulfur-carrier protein]-C-terminal-Gly-aminoethanethioate + cyclic pyranopterin phosphate + H2O = molybdopterin + 2 [molybdopterin-synthase sulfur-carrier protein]-C-terminal Gly-Gly + 2 H(+) [RHEA:26333]
Member: molybdopterin molybdotransferase (EC 2.10.1.1). Genes: DFR28_10183 (A0A395JM35)
  adenylyl-molybdopterin + molybdate = Mo-molybdopterin + AMP + H(+) [RHEA:35047]
Member: GTP 3',8-cyclase (EC 4.1.99.22). Genes: moaA (DFR28_10182, A0A395JM61)
  GTP + AH2 + S-adenosyl-L-methionine = (8S)-3',8-cyclo-7,8-dihydroguanosine 5'-triphosphate + 5'-deoxyadenosine + L-methionine + A + H(+) [RHEA:49576]
Member: cyclic pyranopterin monophosphate synthase (EC 4.6.1.17). Genes: moaC (DFR28_10187, A0A395JQ02)
  (8S)-3',8-cyclo-7,8-dihydroguanosine 5'-triphosphate = cyclic pyranopterin phosphate + diphosphate [RHEA:49580]
Other members. Genes: DFR28_10184 (A0A395JQU9)

Pathway: molybdopterin biosynthesis (cofactor biosynthesis) in Arenicella xantha.
